Prephenate biosynthesis in Tepidiphilus thermophilus

Class: Metabolic intermediate biosynthesis. Proteins placed by automatic annotation (unreviewed entries).

Sub-pathway: prephenate from chorismate
Step 1 of 1: chorismate mutase (EC 5.4.99.5); prephenate dehydratase (EC 4.2.1.51). Genes: Ga0061068_11321 (A0A0K6IXR4)
  chorismate = prephenate [RHEA:13897]
  prephenate + H(+) = 3-phenylpyruvate + CO2 + H2O [RHEA:21648]
